Organism: Paralteromonas sediminis. Proteins placed by automatic annotation (unreviewed entries).

Sub-pathway: CDP-diacylglycerol from sn-glycerol 3-phosphate
Step 1 of 3: glycerol-3-phosphate 1-O-acyltransferase (EC 2.3.1.15). Genes: plsB (DRW07_10570, A0A3N5Y0U3)
  sn-glycerol 3-phosphate + an acyl-CoA = a 1-acyl-sn-glycero-3-phosphate + CoA [RHEA:15325]
Step 2 of 3: 1-acylglycerol-3-phosphate O-acyltransferase (EC 2.3.1.51). Genes: DRW07_13315 (A0A3N5Z9C0)
  a 1-acyl-sn-glycero-3-phosphate + an acyl-CoA = a 1,2-diacyl-sn-glycero-3-phosphate + CoA [RHEA:19709]
Step 3 of 3: phosphatidate cytidylyltransferase (EC 2.7.7.41). Genes: DRW07_02870 (A0A3N5Y585)
  a 1,2-diacyl-sn-glycero-3-phosphate + CTP + H(+) = a CDP-1,2-diacyl-sn-glycerol + diphosphate [RHEA:16229]

Pathway: CDP-diacylglycerol biosynthesis (phospholipid metabolism) in Paralteromonas sediminis.
